Hexose metabolism in Salvator merianae

Class: Carbohydrate metabolism. Proteins placed by automatic annotation (unreviewed entries).

Member: aldose 1-epimerase (EC 5.1.3.3). Genes: ENSSMRG00000014921.1 (A0A8D0DPH2)
  alpha-D-glucose = beta-D-glucose [RHEA:10264]
  alpha-D-galactose = beta-D-galactose [RHEA:28675]
Member: hexokinase (EC 2.7.1.1); glucokinase (EC 2.7.1.2). Genes: ENSSMRG00000006891.1 (A0A8D0BIZ2), ENSSMRG00000008942.1 (A0A8D0BPI0), ENSSMRG00000008940.1 (A0A8D0BXR2)
  D-glucose + ATP = D-glucose 6-phosphate + ADP + H(+) [RHEA:17825]
  a D-hexose + ATP = a D-hexose 6-phosphate + ADP + H(+) [RHEA:22740]
Member: hexokinase (EC 2.7.1.1); glucokinase (EC 2.7.1.2). Genes: ENSSMRG00000015512.1 (A0A8D0CFF8)
  D-glucose + ATP = D-glucose 6-phosphate + ADP + H(+) [RHEA:17825]
  a D-hexose + ATP = a D-hexose 6-phosphate + ADP + H(+) [RHEA:22740]
  D-fructose + ATP = D-fructose 6-phosphate + ADP + H(+) [RHEA:16125]
Member: hexokinase (EC 2.7.1.1); glucokinase (EC 2.7.1.2). Genes: ENSSMRG00000021806.1 (A0A8D0E8L5)
  D-glucose + ATP = D-glucose 6-phosphate + ADP + H(+) [RHEA:17825]
  a D-hexose + ATP = a D-hexose 6-phosphate + ADP + H(+) [RHEA:22740]
  D-fructose + ATP = D-fructose 6-phosphate + ADP + H(+) [RHEA:16125]
  D-mannose + ATP = D-mannose 6-phosphate + ADP + H(+) [RHEA:11028]
